ammonium transport

Organism: Musa balbisiana
Source: MbalbisianaCyc enzyme list, placed on PMN pathways by enzyme name (computationally predicted pathway/genome database)

Identifier: PWY-5986
Pathway class: Nitrogen Compound Metabolism; Transport
Evidence in the reference record: experimental
References: PMID 17026539

Summary (from the reference record of this pathway):
Ammonium transport is necessary to transport ammonium from the soil into the root plasma. They play a role in making available ammonium for several metabolic processes, like the conversion of glycine to serine in the photorespiratory nitrogen cycle, deamination of pheylalanine, and degradation of amino acids. The protonated form of ammonium is the one that is available from the soil. It is common in the cytosol, mitochondria, vacoules and in the phloem and xylem of plants. Physiological studies have shown that there are two types of ammonium transporters, HAT and LAT i.e high and low affinity transporters in plants [PMID 1261225]. The expression of these transporters in shoots and roots indicate that they could be involved in intracellular transport within the plant in addition to transporting ammonium from the soil across the root plasma membrane [PMID 14701935]. These are transmembrane proteins belonging to ammonium transporter/methylamine permease/rhesus (AMT/MEP/Rh) protein family, present in all organisms [PMID 17026539].

Steps:
1. ammonium [out] => ammonium [in] (RXN-9615)
   enzyme: ammonium transporter, encoded by ITC1587_BCHR10_G29055, ITC1587_BCHR5_G14450, ITC1587_BCHR10_G30318, ITC1587_BCHR3_G07515, ITC1587_BCHR8_G23006, ITC1587_BCHR1_G01260

Genes (6): ITC1587_BCHR10_G29055, ITC1587_BCHR5_G14450, ITC1587_BCHR10_G30318, ITC1587_BCHR3_G07515, ITC1587_BCHR8_G23006, ITC1587_BCHR1_G01260
